Organism: Zea mays
Source: MapMan bin assignment (MapMan store resource 537)

Genes assigned to this bin (1):
- LOC100284608 (calcium sensing receptor)

MapMan bin: External stimuli response > drought > stomatal closure signalling > calcium sensor (CAS)
Identifier: 26.5.1.2
Parent bin: External stimuli response > drought > stomatal closure signalling
